Pathway: Methane metabolism - Allobosea vestrisii
KEGG pathway bves00680
Organism: Allobosea vestrisii (Prokaryotes > Bacteria > Alphaproteobacteria > Allobosea)
Projected from a reference pathway through KEGG orthologs, so not all of it need apply to this organism.
Class: Metabolism > Energy metabolism

[Serine biosynthesis, glycerate-3P => serine (module M00020, complete in this genome)]
1. 3-Phospho-D-glycerate => 3-Phosphonooxypyruvate. 3-Phospho-D-glycerate + NAD+ <=> 3-Phosphonooxypyruvate + NADH + H+ (R01513, EC 1.1.1.95). Catalysed by D-3-phosphoglycerate dehydrogenase / 2-oxoglutarate reductase: QO058_00080, serA (QO058_08125), serA (QO058_15125).
2. 3-Phosphonooxypyruvate => O-Phospho-L-serine. O-Phospho-L-serine + 2-Oxoglutarate <=> 3-Phosphonooxypyruvate + L-Glutamate (R04173, EC 2.6.1.52). Catalysed by phosphoserine aminotransferase: QO058_08120.
3. O-Phospho-L-serine => L-Serine. O-Phospho-L-serine + H2O <=> L-Serine + Orthophosphate (R00582, EC 3.1.3.3). Catalysed by phosphoserine phosphatase: serB (QO058_05515).

[Formaldehyde assimilation, serine pathway (module M00346, partly present)]
1. Glycine => L-Serine. 5,10-Methylenetetrahydrofolate + Glycine + H2O <=> Tetrahydrofolate + L-Serine (R00945, EC 2.1.2.1). Catalysed by glycine hydroxymethyltransferase: glyA (QO058_27055), QO058_27375.
2. L-Serine => Hydroxypyruvate. L-Serine + Glyoxylate <=> Hydroxypyruvate + Glycine (R00588, EC 2.6.1.45). Catalysed by alanine-glyoxylate transaminase / serine-glyoxylate transaminase / serine-pyruvate transaminase: QO058_05260, QO058_21970.
3. Hydroxypyruvate => D-Glycerate. Reaction R01388. No gene is listed for this step.
4. D-Glycerate => 2-Phospho-D-glycerate. D-Glycerate + ATP <=> 2-Phospho-D-glycerate + ADP (R08572, EC 2.7.1.165). Catalysed by glycerate 2-kinase: QO058_08825.
5. 2-Phospho-D-glycerate <=> Phosphoenolpyruvate. 2-Phospho-D-glycerate <=> Phosphoenolpyruvate + H2O (R00658, EC 4.2.1.11). Catalysed by enolase 1/2/3: eno (QO058_29095).
6. Phosphoenolpyruvate => Oxaloacetate. Orthophosphate + Oxaloacetate <=> H2O + Phosphoenolpyruvate + CO2 (R00345, EC 4.1.1.31). Catalysed by phosphoenolpyruvate carboxylase: QO058_04010.
7. Oxaloacetate => (S)-Malate. (S)-Malate + NAD+ <=> Oxaloacetate + NADH + H+ (R00342, EC 1.1.1.37). Catalysed by malate dehydrogenase: mdh (QO058_09075).
8. (S)-Malate => L-Malyl-CoA. Reaction R01256. No gene is listed for this step.
9. L-Malyl-CoA => Glyoxylate. L-Malyl-CoA <=> Acetyl-CoA + Glyoxylate (R00473, EC 4.1.3.24). Catalysed by malyl-CoA/(S)-citramalyl-CoA lyase: QO058_01020.
10. Glyoxylate => Glycine. Reaction R00588 (QO058_05260, QO058_21970), as in step 2 of module M00346.

[Further reactions]
  Acetate <=> Acetyl-CoA. ATP + Acetate + CoA <=> AMP + Diphosphate + Acetyl-CoA (R00235, EC 6.2.1.1). Catalysed by acetyl-CoA synthetase: QO058_08075, acs (QO058_08575).
  (2R)-3-Sulfolactate => 3-Sulfopyruvate. (2R)-3-Sulfolactate + NAD+ <=> 3-Sulfopyruvate + NADH + H+ (R07136, EC 1.1.1.37). Catalysed by malate dehydrogenase: mdh.
  Glycerone phosphate <=> D-Fructose 1,6-bisphosphate. D-Fructose 1,6-bisphosphate <=> Glycerone phosphate + D-Glyceraldehyde 3-phosphate (R01068, EC 4.1.2.13). Catalysed by fructose-bisphosphate aldolase, class II: fba (QO058_07365).
  D-Fructose 1,6-bisphosphate => D-Fructose 6-phosphate. D-Fructose 1,6-bisphosphate + H2O <=> D-Fructose 6-phosphate + Orthophosphate (R00762, EC 3.1.3.11). Catalysed by fructose-1,6-bisphosphatase II / sedoheptulose-1,7-bisphosphatase: glpX (QO058_27910).
  L-Serine => 5,10-Methylenetetrahydromethanopterin. L-Serine + 5,6,7,8-Tetrahydromethanopterin <=> 5,10-Methylenetetrahydromethanopterin + Glycine + H2O (R09099, EC 2.1.2.1). Catalysed by glycine hydroxymethyltransferase: glyA, QO058_27375.
  2-Phospho-D-glycerate <=> 3-Phospho-D-glycerate (R01518, EC 5.4.2.12). Catalysed by 2,3-bisphosphoglycerate-independent phosphoglycerate mutase: gpmI (QO058_07180).
  Formate => CO2. Formate + NAD+ <=> H+ + CO2 + NADH (R00519, EC 1.17.1.9). Catalysed by formate dehydrogenase major subunit: fdhF (QO058_10350), QO058_22550; formate dehydrogenase iron-sulfur subunit: QO058_13560, fdh3B (QO058_22555); formate dehydrogenase subunit delta: QO058_13575; formate dehydrogenase subunit gamma: QO058_13555, QO058_22560; formate dehydrogenase beta subunit: QO058_10355.
  Coenzyme F420 => Reduced coenzyme F420. Coenzyme F420 + Hydrogen <=> Reduced coenzyme F420 (R03025, EC 1.12.98.1). Catalysed by coenzyme F420 hydrogenase subunit beta: QO058_11250.
  S-(Hydroxymethyl)glutathione => S-Formylglutathione. S-(Hydroxymethyl)glutathione + NAD+ <=> S-Formylglutathione + NADH + H+ (R06983, EC 1.1.1.284). Catalysed by S-(hydroxymethyl)glutathione dehydrogenase / alcohol dehydrogenase: QO058_07225.
  N-Methyl-L-glutamate => Formaldehyde. N-Methyl-L-glutamate + Acceptor + H2O <=> L-Glutamate + Formaldehyde + Reduced acceptor (R00609, EC 1.5.99.5). Catalysed by methylglutamate dehydrogenase subunit A: QO058_28645; methylglutamate dehydrogenase subunit B: QO058_28640; methylglutamate dehydrogenase subunit D: QO058_28630.

[Modules complete in this genome]
  Serine biosynthesis, glycerate-3P => serine (M00020)
